A KEGG organism pathway
Organism: Candidatus Saccharibacteria bacterium RAAC3_TM7_1 (Prokaryotes > Bacteria > Bacteria incertae sedis > unclassified Saccharibacteria)
Projected from a reference pathway through KEGG orthologs, so not all of it need apply to this organism.

Genes:
  RAAC3_TM7C01G0025: Extracellular solute-binding protein [K02035]
  RAAC3_TM7C01G0312: 60 kDa inner membrane insertion protein [K03217]
  RAAC3_TM7C01G0741: hypothetical protein [K03073]
  RAAC3_TM7C01G0026: hypothetical protein [K03075]
  RAAC3_TM7C01G0773: preprotein translocase subunit SecY, nonfunctional [K03076]
  RAAC3_TM7C01G0579: Protein translocase subunit SecA [K03070; EC 7.4.2.8]

The pathway described above: Quorum sensing - Candidatus Saccharibacteria bacterium RAAC3_TM7_1
KEGG pathway sbe02024
Class: Cellular Processes > Cellular community - prokaryotes
